Protein translocation > mitochondrion > inner mitochondrion membrane presequence-dependent insertion system > membrane insertase (Oxa1)
Cucumis sativus, MapMan bin assignment (MapMan store resource 536)

Identifier: 23.2.5.1
Parent bin: Protein translocation > mitochondrion > inner mitochondrion membrane presequence-dependent insertion system

Genes assigned to this bin (1):
- csav3_4g006570
